L-histidine biosynthesis in Entomomonas moraniae

Class: Amino-acid biosynthesis. Proteins placed by automatic annotation (unreviewed entries).

Sub-pathway: L-histidine from 5-phospho-alpha-D-ribose 1-diphosphate
Step 1 of 9: ATP phosphoribosyltransferase (EC 2.4.2.17). Genes: hisG (DM558_01820, A0A3S9XBA7)
  1-(5-phospho-beta-D-ribosyl)-ATP + diphosphate = 5-phospho-alpha-D-ribose 1-diphosphate + ATP [RHEA:18473]
Step 2 of 9: phosphoribosyl-ATP diphosphatase (EC 3.6.1.31). Genes: hisE (DM558_00230, A0A3S9XA56)
  1-(5-phospho-beta-D-ribosyl)-ATP + H2O = 1-(5-phospho-beta-D-ribosyl)-5'-AMP + diphosphate + H(+) [RHEA:22828]
Step 3 of 9: phosphoribosyl-AMP cyclohydrolase (EC 3.5.4.19); phosphoribosyl-ATP diphosphatase (EC 3.6.1.31). Genes: hisI (DM558_00235, A0A3S9XAD9)
  1-(5-phospho-beta-D-ribosyl)-5'-AMP + H2O = 1-(5-phospho-beta-D-ribosyl)-5-[(5-phospho-beta-D-ribosylamino)methylideneamino]imidazole-4-carboxamide [RHEA:20049]
  1-(5-phospho-beta-D-ribosyl)-ATP + H2O = 1-(5-phospho-beta-D-ribosyl)-5'-AMP + diphosphate + H(+) [RHEA:22828]
Step 4 of 9: 1-(5-phosphoribosyl)-5-[(5-phosphoribosylamino)methylideneamino]imidazole-4-carboxamide isomerase (EC 5.3.1.16). Genes: hisA (DM558_12840, A0A451EP84)
  1-(5-phospho-beta-D-ribosyl)-5-[(5-phospho-beta-D-ribosylamino)methylideneamino]imidazole-4-carboxamide = 5-[(5-phospho-1-deoxy-D-ribulos-1-ylimino)methylamino]-1-(5-phospho-beta-D-ribosyl)imidazole-4-carboxamide [RHEA:15469]
Step 5 of 9: imidazole glycerol-phosphate synthase (EC 4.3.2.10). Genes: hisF (DM558_12835, A0A3Q9JKM1)
  5-[(5-phospho-1-deoxy-D-ribulos-1-ylimino)methylamino]-1-(5-phospho-beta-D-ribosyl)imidazole-4-carboxamide + L-glutamine = D-erythro-1-(imidazol-4-yl)glycerol 3-phosphate + 5-amino-1-(5-phospho-beta-D-ribosyl)imidazole-4-carboxamide + L-glutamate + H(+) [RHEA:24793]
Step 5 of 9: imidazole glycerol-phosphate synthase (EC 4.3.2.10); glutaminase (EC 3.5.1.2). Genes: hisH (DM558_12845, A0A451EP85)
  5-[(5-phospho-1-deoxy-D-ribulos-1-ylimino)methylamino]-1-(5-phospho-beta-D-ribosyl)imidazole-4-carboxamide + L-glutamine = D-erythro-1-(imidazol-4-yl)glycerol 3-phosphate + 5-amino-1-(5-phospho-beta-D-ribosyl)imidazole-4-carboxamide + L-glutamate + H(+) [RHEA:24793]
  L-glutamine + H2O = L-glutamate + NH4(+) [RHEA:15889]
Step 6 of 9: imidazoleglycerol-phosphate dehydratase (EC 4.2.1.19). Genes: hisB (DM558_12850, A0A3Q9JMJ7)
  D-erythro-1-(imidazol-4-yl)glycerol 3-phosphate = 3-(imidazol-4-yl)-2-oxopropyl phosphate + H2O [RHEA:11040]
Step 7 of 9: histidinol-phosphate transaminase (EC 2.6.1.9). Genes: hisC (DM558_01830, A0A3S9XAZ6)
  L-histidinol phosphate + 2-oxoglutarate = 3-(imidazol-4-yl)-2-oxopropyl phosphate + L-glutamate [RHEA:23744]
Step 9 of 9: histidinol dehydrogenase (EC 1.1.1.23). Genes: hisD (DM558_01825, A0A3Q9JHE0)
  L-histidinol + 2 NAD(+) + H2O = L-histidine + 2 NADH + 3 H(+) [RHEA:20641]

Not placed at a step:
Other members. Genes: hisZ (DM558_04260, A0A3S9XCC7)
